Organism: Pseudomonas vranovensis. Proteins placed by automatic annotation (unreviewed entries).

Member: cytochrome-c oxidase (EC 7.1.1.9). Genes: BHU25_25215 (A0A423CUD8), BHU25_25195 (A0A423CUP6), BHU25_19005 (A0A423D7P2), BHU25_15820 (A0A423DG92)
  4 Fe(II)-[cytochrome c] + O2 + 8 H(+)(in) = 4 Fe(III)-[cytochrome c] + 2 H2O + 4 H(+)(out) [RHEA:11436]
Other members. Genes: BHU25_25200 (A0A423CUF7), BHU25_25180 (A0A423CUL0)

Pathway: oxidative phosphorylation (energy metabolism) in Pseudomonas vranovensis.
